CTP biosynthesis via de novo pathway in Dufourea novaeangliae

Class: Pyrimidine metabolism. Proteins placed by automatic annotation (unreviewed entries).

Sub-pathway: CTP from UDP
Step 2 of 2: CTP synthase (glutamine hydrolyzing) (EC 6.3.4.2). Genes: WN55_09360 (A0A154PUM7)
  UTP + L-glutamine + ATP + H2O = CTP + L-glutamate + ADP + phosphate + 2 H(+) [RHEA:26426]
